Glycolysis in Dermabacter vaginalis AD1-86

Genome GCF_001678905.1 (Actinomycetota); 10 of 18 orthologous groups present.

- Pgi, Glucose-6-phosphate isomerase (COG0166; EC 5.3.1.9): DAD186_RS03375 (WP_065247495.1, 563 aa)
  alpha-D-glucose 6-phosphate = beta-D-fructose 6-phosphate
- PfkA, 6-phosphofructokinase, ATP- or PPi-dependent (COG0205; EC 2.7.1.11;EC 2.7.1.90): DAD186_RS03370 (WP_016664171.1, 344 aa), DAD186_RS06750 (WP_065248036.1, 406 aa)
  beta-D-fructose 6-phosphate + ATP = beta-D-fructose 1,6-bisphosphate + ADP + H(+); beta-D-fructose 6-phosphate + diphosphate = beta-D-fructose 1,6-bisphosphate + phosphate + H(+)
- RbsK, 6-phosphofructokinase, ribokinase family (COG0524; EC 2.7.1.11): DAD186_RS00860 (WP_065247112.1, 317 aa), DAD186_RS02900 (WP_082991047.1, 313 aa), DAD186_RS07760 (WP_236886305.1, 334 aa), DAD186_RS08965 (WP_065248374.1, 299 aa), DAD186_RS09840 (WP_065248521.1, 314 aa)
  beta-D-fructose 6-phosphate + ATP = beta-D-fructose 1,6-bisphosphate + ADP + H(+)
- Fba, Fructose bisphosphate aldolase, class II (COG0191; EC 4.1.2.13): DAD186_RS09160 (WP_065248408.1, 341 aa)
  beta-D-fructose 1,6-bisphosphate = D-glyceraldehyde 3-phosphate + dihydroxyacetone phosphate
- TpiA, Triosephosphate isomerase (COG0149; EC 5.3.1.1): DAD186_RS05565 (WP_065247850.1, 260 aa)
  D-glyceraldehyde 3-phosphate = dihydroxyacetone phosphate
- GapA, Glyceraldehyde-3-phosphate dehydrogenase (COG0057; EC 1.2.1.12): DAD186_RS05575 (WP_065247852.1, 334 aa)
  D-glyceraldehyde 3-phosphate + phosphate + NAD(+) = (2R)-3-phospho-glyceroyl phosphate + NADH + H(+)
- Pgk, 3-phosphoglycerate kinase (COG0126; EC 2.7.2.3): DAD186_RS05570 (WP_065247851.1, 398 aa)
  (2R)-3-phosphoglycerate + ATP = (2R)-3-phospho-glyceroyl phosphate + ADP
- GpmA, Phosphoglycerate mutase, BPG-dependent (COG0588; EC 5.4.2.11): DAD186_RS01935 (WP_065247283.1, 246 aa)
  (2R)-2-phosphoglycerate = (2R)-3-phosphoglycerate
- Eno, Enolase (COG0148; EC 4.2.1.11): DAD186_RS04385 (WP_065247662.1, 426 aa)
  (2R)-2-phosphoglycerate = phosphoenolpyruvate + H2O
- PykF, Pyruvate kinase (COG0469; EC 2.7.1.40): DAD186_RS05680 (WP_065248750.1, 492 aa)
  pyruvate + ATP = phosphoenolpyruvate + ADP + H(+)
Not found in this genome: Glk (COG0837), Hxk (COG5026), OxdD (COG2140), Pfk2 (COG4809), Fba1 (COG3588), FbaB (COG1830), GpmI (COG0696), ApgM (COG3635)
